Organism: Rousettus aegyptiacus. Proteins placed by automatic annotation (unreviewed entries).

Sub-pathway: protein N(6)-(lipoyl)lysine from lipoate
Step 2 of 2: lipoyl amidotransferase (EC 2.3.1.200). Genes: HJG63_007662 (A0A7J8FHT6)
  N(6)-[(R)-lipoyl]-L-lysyl-[glycine-cleavage complex H protein] + L-lysyl-[lipoyl-carrier protein] = L-lysyl-[glycine-cleavage complex H protein] + N(6)-[(R)-lipoyl]-L-lysyl-[lipoyl-carrier protein] [RHEA:16413]
  (R)-lipoyl-5'-AMP + L-lysyl-[lipoyl-carrier protein] = N(6)-[(R)-lipoyl]-L-lysyl-[lipoyl-carrier protein] + AMP + 2 H(+) [RHEA:20473]

Pathway: protein lipoylation via exogenous pathway (protein modification) in Rousettus aegyptiacus.
